# Photosynthesis > photorespiration > glycerate kinase

Organism: Phyllostachys edulis
Source: MapMan bin assignment (PLAZA 5.0)

Genes assigned to this bin (4):
PH02Gene01958, PH02Gene32745, PH02Gene35010, PH02Gene36462

Identifier: 1.3.7
Parent bin: Photosynthesis > photorespiration
